XMP biosynthesis via de novo pathway in Actinokineospora alba

Class: Purine metabolism. Proteins placed by automatic annotation (unreviewed entries).

Sub-pathway: XMP from IMP
Step 1 of 1: IMP dehydrogenase (EC 1.1.1.205). Genes: guaB (SAMN05192558_12272, A0A1H0WKC1)
  IMP + NAD(+) + H2O = XMP + NADH + H(+) [RHEA:11708]
